Pathway: Fatty acid biosynthesis - Pantoea phytostimulans
KEGG pathway pphi00061
Organism: Pantoea phytostimulans (Prokaryotes > Bacteria > Enterobacteria > Pantoea)
The steps and any description are KEGG's general ones. This genome's genes are matched to them by orthology.
Only part of this genome's gene assignments is listed here.
Class: Metabolism > Lipid metabolism

Fatty acid biosynthesis, elongation (module M00083, complete in this genome)
(1) Acetyl-[acyl-carrier protein] + Malonyl-[acyl-carrier protein] => Acetoacetyl-[acp]. Reaction R04355.
(2) Acetoacetyl-[acp] <=> (3R)-3-Hydroxybutanoyl-[acyl-carrier protein]. (3R)-3-Hydroxybutanoyl-[acyl-carrier protein] + NADP+ <=> Acetoacetyl-[acp] + NADPH + H+ (R04533, EC 1.1.1.100). Catalysed by 3-oxoacyl-[acyl-carrier protein] reductase: ACF2G4_03075.
(3) (3R)-3-Hydroxybutanoyl-[acyl-carrier protein] <=> But-2-enoyl-[acyl-carrier protein]. (3R)-3-Hydroxybutanoyl-[acyl-carrier protein] <=> But-2-enoyl-[acyl-carrier protein] + H2O (R04428, EC 4.2.1.59). Catalysed by 3-hydroxyacyl-[acyl-carrier protein] dehydratase / trans-2-decenoyl-[acyl-carrier protein] isomerase: fabA (ACF2G4_02710); 3-hydroxyacyl-[acyl-carrier-protein] dehydratase: fabZ (ACF2G4_18200).
(4) But-2-enoyl-[acyl-carrier protein] <=> Butyryl-[acp]. Butyryl-[acp] + NAD+ <=> But-2-enoyl-[acyl-carrier protein] + NADH + H+ (R04429, EC 1.3.1.9). Catalysed by enoyl-[acyl-carrier protein] reductase I: fabI (ACF2G4_05750). Alternatively: Butyryl-[acp] + NADP+ <=> But-2-enoyl-[acyl-carrier protein] + NADPH + H+ (R04430, EC 1.3.1.10). Catalysed by enoyl-[acyl-carrier protein] reductase I: fabI.
(5) Butyryl-[acp] + Malonyl-[acyl-carrier protein] => 3-Oxohexanoyl-[acp]. Reaction R04952.
(6) 3-Oxohexanoyl-[acp] <=> (3R)-3-Hydroxyhexanoyl-[acyl-carrier protein]. (3R)-3-Hydroxyhexanoyl-[acyl-carrier protein] + NADP+ <=> 3-Oxohexanoyl-[acp] + NADPH + H+ (R04953, EC 1.1.1.100). Catalysed by 3-oxoacyl-[acyl-carrier protein] reductase: ACF2G4_03075.
(7) (3R)-3-Hydroxyhexanoyl-[acyl-carrier protein] <=> trans-Hex-2-enoyl-[acp]. (3R)-3-Hydroxyhexanoyl-[acyl-carrier protein] <=> trans-Hex-2-enoyl-[acp] + H2O (R04954, EC 4.2.1.59). Catalysed by 3-hydroxyacyl-[acyl-carrier protein] dehydratase / trans-2-decenoyl-[acyl-carrier protein] isomerase: fabA; 3-hydroxyacyl-[acyl-carrier-protein] dehydratase: fabZ.
(8) trans-Hex-2-enoyl-[acp] <=> Hexanoyl-[acp]. Hexanoyl-[acp] + NAD+ <=> trans-Hex-2-enoyl-[acp] + NADH + H+ (R04955, EC 1.3.1.9). Catalysed by enoyl-[acyl-carrier protein] reductase I: fabI. Alternatively: Hexanoyl-[acp] + NADP+ <=> trans-Hex-2-enoyl-[acp] + NADPH + H+ (R04956, EC 1.3.1.10). Catalysed by enoyl-[acyl-carrier protein] reductase I: fabI.
(9) Hexanoyl-[acp] + Malonyl-[acyl-carrier protein] => 3-Oxooctanoyl-[acp]. Reaction R04957.
(10) 3-Oxooctanoyl-[acp] <=> (3R)-3-Hydroxyoctanoyl-[acyl-carrier protein]. (3R)-3-Hydroxyoctanoyl-[acyl-carrier protein] + NADP+ <=> 3-Oxooctanoyl-[acp] + NADPH + H+ (R04536, EC 1.1.1.100). Catalysed by 3-oxoacyl-[acyl-carrier protein] reductase: ACF2G4_03075.
(11) (3R)-3-Hydroxyoctanoyl-[acyl-carrier protein] <=> trans-Oct-2-enoyl-[acp]. (3R)-3-Hydroxyoctanoyl-[acyl-carrier protein] <=> trans-Oct-2-enoyl-[acp] + H2O (R04537, EC 4.2.1.59). Catalysed by 3-hydroxyacyl-[acyl-carrier protein] dehydratase / trans-2-decenoyl-[acyl-carrier protein] isomerase: fabA; 3-hydroxyacyl-[acyl-carrier-protein] dehydratase: fabZ.
(12) trans-Oct-2-enoyl-[acp] <=> Octanoyl-[acp]. Octanoyl-[acp] + NAD+ <=> trans-Oct-2-enoyl-[acp] + NADH + H+ (R04958, EC 1.3.1.9). Catalysed by enoyl-[acyl-carrier protein] reductase I: fabI. Alternatively: Octanoyl-[acp] + NADP+ <=> trans-Oct-2-enoyl-[acp] + NADPH + H+ (R04959, EC 1.3.1.10). Catalysed by enoyl-[acyl-carrier protein] reductase I: fabI.
(13) Octanoyl-[acp] + Malonyl-[acyl-carrier protein] => 3-Oxodecanoyl-[acp]. Reaction R04960.
(14) 3-Oxodecanoyl-[acp] <=> (3R)-3-Hydroxydecanoyl-[acyl-carrier protein]. (3R)-3-Hydroxydecanoyl-[acyl-carrier protein] + NADP+ <=> 3-Oxodecanoyl-[acp] + NADPH (R04534, EC 1.1.1.100). Catalysed by 3-oxoacyl-[acyl-carrier protein] reductase: ACF2G4_03075.
(15) (3R)-3-Hydroxydecanoyl-[acyl-carrier protein] <=> trans-Dec-2-enoyl-[acp]. (3R)-3-Hydroxydecanoyl-[acyl-carrier protein] <=> trans-Dec-2-enoyl-[acp] + H2O (R04535, EC 4.2.1.59). Catalysed by 3-hydroxyacyl-[acyl-carrier protein] dehydratase / trans-2-decenoyl-[acyl-carrier protein] isomerase: fabA; 3-hydroxyacyl-[acyl-carrier-protein] dehydratase: fabZ.
(16) trans-Dec-2-enoyl-[acp] <=> Decanoyl-[acp]. Decanoyl-[acp] + NAD+ <=> trans-Dec-2-enoyl-[acp] + NADH + H+ (R04961, EC 1.3.1.9). Catalysed by enoyl-[acyl-carrier protein] reductase I: fabI. Alternatively: Decanoyl-[acp] + NADP+ <=> trans-Dec-2-enoyl-[acp] + NADPH + H+ (R04962, EC 1.3.1.10). Catalysed by enoyl-[acyl-carrier protein] reductase I: fabI.
(17) Decanoyl-[acp] + Malonyl-[acyl-carrier protein] => 3-Oxododecanoyl-[acp]. Reaction R04963.
(18) 3-Oxododecanoyl-[acp] <=> (3R)-3-Hydroxydodecanoyl-[acyl-carrier protein]. (3R)-3-Hydroxydodecanoyl-[acyl-carrier protein] + NADP+ <=> 3-Oxododecanoyl-[acp] + NADPH + H+ (R04964, EC 1.1.1.100). Catalysed by 3-oxoacyl-[acyl-carrier protein] reductase: ACF2G4_03075.
(19) (3R)-3-Hydroxydodecanoyl-[acyl-carrier protein] <=> trans-Dodec-2-enoyl-[acp]. (3R)-3-Hydroxydodecanoyl-[acyl-carrier protein] <=> trans-Dodec-2-enoyl-[acp] + H2O (R04965, EC 4.2.1.59). Catalysed by 3-hydroxyacyl-[acyl-carrier protein] dehydratase / trans-2-decenoyl-[acyl-carrier protein] isomerase: fabA; 3-hydroxyacyl-[acyl-carrier-protein] dehydratase: fabZ.
(20) trans-Dodec-2-enoyl-[acp] <=> Dodecanoyl-[acyl-carrier protein]. Dodecanoyl-[acyl-carrier protein] + NAD+ <=> trans-Dodec-2-enoyl-[acp] + NADH + H+ (R04724, EC 1.3.1.9). Catalysed by enoyl-[acyl-carrier protein] reductase I: fabI. Alternatively: Dodecanoyl-[acyl-carrier protein] + NADP+ <=> trans-Dodec-2-enoyl-[acp] + NADPH + H+ (R04725, EC 1.3.1.10). Catalysed by enoyl-[acyl-carrier protein] reductase I: fabI.
(21) Dodecanoyl-[acyl-carrier protein] + Malonyl-[acyl-carrier protein] => 3-Oxotetradecanoyl-[acp]. Reaction R04726.
(22) 3-Oxotetradecanoyl-[acp] <=> (3R)-3-Hydroxytetradecanoyl-[acyl-carrier protein]. (3R)-3-Hydroxytetradecanoyl-[acyl-carrier protein] + NADP+ <=> 3-Oxotetradecanoyl-[acp] + NADPH + H+ (R04566, EC 1.1.1.100). Catalysed by 3-oxoacyl-[acyl-carrier protein] reductase: ACF2G4_03075.
(23) (3R)-3-Hydroxytetradecanoyl-[acyl-carrier protein] <=> trans-Tetradec-2-enoyl-[acp]. (3R)-3-Hydroxytetradecanoyl-[acyl-carrier protein] <=> trans-Tetradec-2-enoyl-[acp] + H2O (R04568, EC 4.2.1.59). Catalysed by 3-hydroxyacyl-[acyl-carrier protein] dehydratase / trans-2-decenoyl-[acyl-carrier protein] isomerase: fabA; 3-hydroxyacyl-[acyl-carrier-protein] dehydratase: fabZ.
(24) trans-Tetradec-2-enoyl-[acp] <=> Tetradecanoyl-[acp]. Tetradecanoyl-[acp] + NAD+ <=> trans-Tetradec-2-enoyl-[acp] + NADH + H+ (R04966, EC 1.3.1.9). Catalysed by enoyl-[acyl-carrier protein] reductase I: fabI. Alternatively: Tetradecanoyl-[acp] + NADP+ <=> trans-Tetradec-2-enoyl-[acp] + NADPH + H+ (R04967, EC 1.3.1.10). Catalysed by enoyl-[acyl-carrier protein] reductase I: fabI.
(25) Tetradecanoyl-[acp] + Malonyl-[acyl-carrier protein] => 3-Oxohexadecanoyl-[acp]. Reaction R04968.
(26) 3-Oxohexadecanoyl-[acp] <=> (3R)-3-Hydroxypalmitoyl-[acyl-carrier protein]. (3R)-3-Hydroxypalmitoyl-[acyl-carrier protein] + NADP+ <=> 3-Oxohexadecanoyl-[acp] + NADPH + H+ (R04543, EC 1.1.1.100). Catalysed by 3-oxoacyl-[acyl-carrier protein] reductase: ACF2G4_03075.
(27) (3R)-3-Hydroxypalmitoyl-[acyl-carrier protein] <=> trans-Hexadec-2-enoyl-[acp]. (3R)-3-Hydroxypalmitoyl-[acyl-carrier protein] <=> trans-Hexadec-2-enoyl-[acp] + H2O (R04544, EC 4.2.1.59). Catalysed by 3-hydroxyacyl-[acyl-carrier protein] dehydratase / trans-2-decenoyl-[acyl-carrier protein] isomerase: fabA; 3-hydroxyacyl-[acyl-carrier-protein] dehydratase: fabZ.
(28) trans-Hexadec-2-enoyl-[acp] <=> Hexadecanoyl-[acp]. Hexadecanoyl-[acp] + NAD+ <=> trans-Hexadec-2-enoyl-[acp] + NADH + H+ (R04969, EC 1.3.1.9). Catalysed by enoyl-[acyl-carrier protein] reductase I: fabI. Alternatively: Hexadecanoyl-[acp] + NADP+ <=> trans-Hexadec-2-enoyl-[acp] + NADPH + H+ (R04970, EC 1.3.1.10). Catalysed by enoyl-[acyl-carrier protein] reductase I: fabI.

Further reactions
  Acetyl-CoA <=> Malonyl-CoA. ATP + Acetyl-CoA + HCO3- <=> ADP + Orthophosphate + Malonyl-CoA (R00742, EC 6.4.1.2). Catalysed by acetyl-CoA carboxylase, biotin carboxylase subunit: accC (ACF2G4_12290), accC (ACF2G4_22525), accC (ACF2G4_22640); acetyl-CoA carboxylase carboxyl transferase subunit beta: accD (ACF2G4_08655).
  Malonyl-CoA => Malonyl-[acyl-carrier protein]. Malonyl-CoA + Acyl-carrier protein <=> CoA + Malonyl-[acyl-carrier protein] (R01626, EC 2.3.1.39). Catalysed by [acyl-carrier-protein] S-malonyltransferase: fabD (ACF2G4_03325).
  Hexadecanoic acid => Palmitoyl-CoA. ATP + Hexadecanoic acid + CoA <=> AMP + Palmitoyl-CoA + Diphosphate (R01280, EC 6.2.1.3). Catalysed by long-chain-fatty-acid---CoA ligase: fadD (ACF2G4_06305).
  3-Oxoacyl-[acyl-carrier protein] <=> (3R)-3-Hydroxyacyl-[acyl-carrier protein]. (3R)-3-Hydroxyacyl-[acyl-carrier protein] + NADP+ <=> 3-Oxoacyl-[acyl-carrier protein] + NADPH + H+ (R02767, EC 1.1.1.100). Catalysed by 3-oxoacyl-[acyl-carrier protein] reductase: ACF2G4_03075.
  (3R)-3-Hydroxyacyl-[acyl-carrier protein] <=> trans-2,3-Dehydroacyl-[acyl-carrier protein]. (3R)-3-Hydroxyacyl-[acyl-carrier protein] <=> trans-2,3-Dehydroacyl-[acyl-carrier protein] + H2O (R10208, EC 4.2.1.59). Catalysed by 3-hydroxyacyl-[acyl-carrier protein] dehydratase / trans-2-decenoyl-[acyl-carrier protein] isomerase: fabA; 3-hydroxyacyl-[acyl-carrier-protein] dehydratase: fabZ.
  trans-2,3-Dehydroacyl-[acyl-carrier protein] <=> Acyl-[acyl-carrier protein]. Acyl-[acyl-carrier protein] + NAD+ <=> trans-2,3-Dehydroacyl-[acyl-carrier protein] + NADH + H+ (R01403, EC 1.3.1.9). Catalysed by enoyl-[acyl-carrier protein] reductase I: fabI.
  trans-2,3-Dehydroacyl-[acyl-carrier protein] <=> Acyl-[acyl-carrier protein]. Acyl-[acyl-carrier protein] + NADP+ <=> trans-2,3-Dehydroacyl-[acyl-carrier protein] + NADPH + H+ (R01404, EC 1.3.1.10). Catalysed by enoyl-[acyl-carrier protein] reductase I: fabI.
  3-Oxostearoyl-[acp] <=> (3R)-3-Hydroxyoctadecanoyl-[acyl-carrier protein]. 3-Oxostearoyl-[acp] + NADPH + H+ <=> (3R)-3-Hydroxyoctadecanoyl-[acyl-carrier protein] + NADP+ (R07763, EC 1.1.1.100). Catalysed by 3-oxoacyl-[acyl-carrier protein] reductase: ACF2G4_03075.
  (3R)-3-Hydroxyoctadecanoyl-[acyl-carrier protein] <=> (2E)-Octadecenoyl-[acp]. (3R)-3-Hydroxyoctadecanoyl-[acyl-carrier protein] <=> (2E)-Octadecenoyl-[acp] + H2O (R07764, EC 2.3.1.-, 4.2.1.-). Catalysed by 3-hydroxyacyl-[acyl-carrier-protein] dehydratase: fabZ.
  (2E)-Octadecenoyl-[acp] <=> Octadecanoyl-[acyl-carrier protein]. (2E)-Octadecenoyl-[acp] + NADH + H+ <=> Octadecanoyl-[acyl-carrier protein] + NAD+ (R07765, EC 1.3.1.9). Catalysed by enoyl-[acyl-carrier protein] reductase I: fabI.
  trans-Dec-2-enoyl-[acp] <=> cis-Dec-3-enoyl-[acp] (R07639, EC 5.3.3.14). Catalysed by 3-hydroxyacyl-[acyl-carrier protein] dehydratase / trans-2-decenoyl-[acyl-carrier protein] isomerase: fabA.
  Long-chain fatty acid => Long-chain acyl-CoA. ATP + Long-chain fatty acid + CoA <=> AMP + Diphosphate + Long-chain acyl-CoA (R00390, EC 6.2.1.3). Catalysed by long-chain-fatty-acid---CoA ligase: fadD.

Modules complete in this genome
  beta-Oxidation, acyl-CoA synthesis (M00086)
  Fatty acid biosynthesis, elongation (M00083)
